Pyruvate fermentation to lactate in Bombilactobacillus bombi

Class: Fermentation. Proteins placed by automatic annotation (unreviewed entries).

Sub-pathway: (S)-lactate from pyruvate
Step 1 of 1: L-lactate dehydrogenase (EC 1.1.1.27). Genes: ldh (DS831_00990, A0A3R6WBA9), ldh (DS831_03755, A0A3R6ZDB9)
  (S)-lactate + NAD(+) = pyruvate + NADH + H(+) [RHEA:23444]
